Peptidoglycan biosynthesis in Apibacter mensalis

Class: Cell wall biogenesis. Proteins placed by automatic annotation (unreviewed entries).

Member: D-alanine--D-alanine ligase (EC 6.3.2.4). Genes: ddl (Ga0061079_11079, A0A0X3ARV3)
  2 D-alanine + ATP = D-alanyl-D-alanine + ADP + phosphate + H(+) [RHEA:11224]
Member: UDP-N-acetylmuramate dehydrogenase (EC 1.3.1.98). Genes: murB (Ga0061079_10244, A0A0X8XY20)
  UDP-N-acetyl-alpha-D-muramate + NADP(+) = UDP-N-acetyl-3-O-(1-carboxyvinyl)-alpha-D-glucosamine + NADPH + H(+) [RHEA:12248]
Member: glutamate racemase (EC 5.1.1.3). Genes: murI (Ga0061079_1156, A0A0X3ARI6)
  L-glutamate = D-glutamate [RHEA:12813]
Member: UDP-N-acetylmuramoyl-L-alanine--D-glutamate ligase (EC 6.3.2.9). Genes: murD (Ga0061079_10343, A0A0X3ANC2)
  UDP-N-acetyl-alpha-D-muramoyl-L-alanine + D-glutamate + ATP = UDP-N-acetyl-alpha-D-muramoyl-L-alanyl-D-glutamate + ADP + phosphate + H(+) [RHEA:16429]
Member: UDP-N-acetylglucosamine 1-carboxyvinyltransferase (EC 2.5.1.7). Genes: murA (Ga0061079_11144, A0A0X3AR66)
  phosphoenolpyruvate + UDP-N-acetyl-alpha-D-glucosamine = UDP-N-acetyl-3-O-(1-carboxyvinyl)-alpha-D-glucosamine + phosphate [RHEA:18681]
Member: UDP-N-acetylmuramate--L-alanine ligase (EC 6.3.2.8). Genes: murC (Ga0061079_10346, A0A0X3AN08)
  UDP-N-acetyl-alpha-D-muramate + L-alanine + ATP = UDP-N-acetyl-alpha-D-muramoyl-L-alanine + ADP + phosphate + H(+) [RHEA:23372]
Member: UDP-N-acetylmuramoyl-L-alanyl-D-glutamate--2,6-diaminopimelate ligase (EC 6.3.2.13). Genes: murE (Ga0061079_10341, A0A0X3AMX0)
  UDP-N-acetyl-alpha-D-muramoyl-L-alanyl-D-glutamate + meso-2,6-diaminopimelate + ATP = UDP-N-acetyl-alpha-D-muramoyl-L-alanyl-gamma-D-glutamyl-meso-2,6-diaminopimelate + ADP + phosphate + H(+) [RHEA:23676]
Member: peptidoglycan glycosyltransferase (EC 2.4.99.28). Genes: mtgA (Ga0061079_101251, A0A0X3AMH7)
  [GlcNAc-(1->4)-Mur2Ac(oyl-L-Ala-gamma-D-Glu-L-Lys-D-Ala-D-Ala)](n)-di-trans,octa-cis-undecaprenyl diphosphate + beta-D-GlcNAc-(1->4)-Mur2Ac(oyl-L-Ala-gamma-D-Glu-L-Lys-D-Ala-D-Ala)-di-trans,octa-cis-undecaprenyl diphosphate = [GlcNAc-(1->4)-Mur2Ac(oyl-L-Ala-gamma-D-Glu-L-Lys-D-Ala-D-Ala)](n+1)-di-trans,octa-cis-undecaprenyl diphosphate + di-trans,octa-cis-undecaprenyl diphosphate + H(+) [RHEA:23708]
Member: UDP-N-acetylmuramoyl-tripeptide--D-alanyl-D-alanine ligase (EC 6.3.2.10). Genes: murF (Ga0061079_10171, A0A0X8XYM6)
  D-alanyl-D-alanine + UDP-N-acetyl-alpha-D-muramoyl-L-alanyl-gamma-D-glutamyl-meso-2,6-diaminopimelate + ATP = UDP-N-acetyl-alpha-D-muramoyl-L-alanyl-gamma-D-glutamyl-meso-2,6-diaminopimeloyl-D-alanyl-D-alanine + ADP + phosphate + H(+) [RHEA:28374]
Member: phospho-N-acetylmuramoyl-pentapeptide-transferase (EC 2.7.8.13). Genes: mraY (Ga0061079_10342, A0A0X3AMX9)
  UDP-N-acetyl-alpha-D-muramoyl-L-alanyl-gamma-D-glutamyl-meso-2,6-diaminopimeloyl-D-alanyl-D-alanine + di-trans,octa-cis-undecaprenyl phosphate = di-trans,octa-cis-undecaprenyl diphospho-N-acetyl-alpha-D-muramoyl-L-alanyl-D-glutamyl-meso-2,6-diaminopimeloyl-D-alanyl-D-alanine + UMP [RHEA:28386]
Member: undecaprenyldiphospho-muramoylpentapeptide beta-N-acetylglucosaminyltransferase (EC 2.4.1.227). Genes: murG (Ga0061079_10345, A0A0X3ANW1)
  di-trans,octa-cis-undecaprenyl diphospho-N-acetyl-alpha-D-muramoyl-L-alanyl-D-glutamyl-meso-2,6-diaminopimeloyl-D-alanyl-D-alanine + UDP-N-acetyl-alpha-D-glucosamine = di-trans,octa-cis-undecaprenyl diphospho-[N-acetyl-alpha-D-glucosaminyl-(1->4)]-N-acetyl-alpha-D-muramoyl-L-alanyl-D-glutamyl-meso-2,6-diaminopimeloyl-D-alanyl-D-alanine + UDP + H(+) [RHEA:31227]
